Organism: Iodobacter ciconiae. Proteins placed by automatic annotation (unreviewed entries).

Member: pyruvate, water dikinase (EC 2.7.9.2). Genes: EJO50_08125 (A0A3S8ZSK2)
  pyruvate + ATP + H2O = phosphoenolpyruvate + AMP + phosphate + 2 H(+) [RHEA:11364]
Member: glucose-6-phosphate isomerase (EC 5.3.1.9). Genes: pgi (EJO50_09570, A0A3S8ZTC9)
  alpha-D-glucose 6-phosphate = beta-D-fructose 6-phosphate [RHEA:11816]
Member: triose-phosphate isomerase (EC 5.3.1.1). Genes: tpiA (EJO50_02405, A0A3S8ZPP5)
  D-glyceraldehyde 3-phosphate = dihydroxyacetone phosphate [RHEA:18585]

Pathway: gluconeogenesis (carbohydrate biosynthesis) in Iodobacter ciconiae.
